Pyridoxal 5'-phosphate biosynthesis in Corynebacterium incognitum

Class: Cofactor biosynthesis. Proteins placed by automatic annotation (unreviewed entries).

Member: pyridoxal 5'-phosphate synthase (glutamine hydrolyzing) (EC 4.3.3.6). Genes: pdxS (H0194_07075, A0A7G7CMN2)
  aldehydo-D-ribose 5-phosphate + D-glyceraldehyde 3-phosphate + L-glutamine = pyridoxal 5'-phosphate + L-glutamate + phosphate + 3 H2O + H(+) [RHEA:31507]
